Organism: Paenibacillus glacialis. Proteins placed by automatic annotation (unreviewed entries).

Other members. Genes: PGLA_01760 (A0A168NVK0)

Pathway: Fe-Mo cofactor biosynthesis (cofactor biosynthesis) in Paenibacillus glacialis.
